Phytohormone action > salicylic acid > perception and signal transduction > receptor protein (NPR3/4)
Quercus lobata, MapMan bin assignment (PLAZA 5.0)

Identifier: 11.8.2.1
Parent bin: Phytohormone action > salicylic acid > perception and signal transduction

Genes assigned to this bin (2):
- LOC115955069 (BTB/POZ domain and ankyrin repeat-containing protein NPR1-like)
- LOC115968093 (BTB/POZ domain and ankyrin repeat-containing protein NPR1-like)
